A KEGG organism pathway
Organism: Parasedimentitalea marina (Prokaryotes > Bacteria > Alphaproteobacteria > Parasedimentitalea)
Genes are placed on KEGG's reference pathway by orthology. The organism may not use every step.

## Reaction sequence 1 (genes listed for only part of it)
Step 1: D-Glucuronate <=> D-Fructuronate (R01482, EC 5.3.1.12). Catalysed by glucuronate isomerase: EBB79_01750.
Step 2: D-Fructuronate <=> D-Mannonate. D-Mannonate + NAD+ <=> D-Fructuronate + NADH + H+ (R02454, EC 1.1.1.57). Catalysed by fructuronate reductase: EBB79_01785.
Step 3: D-Mannonate <=> 2-Dehydro-3-deoxy-D-gluconate. D-Mannonate <=> 2-Dehydro-3-deoxy-D-gluconate + H2O (R05606, EC 4.2.1.8). Catalysed by mannonate dehydratase: uxuA (EBB79_01790).
Step 4: 2-Dehydro-3-deoxy-D-gluconate <=> 2-Dehydro-3-deoxy-6-phospho-D-gluconate. Reaction R01541. No gene is listed for this step.
Step 5: 2-Dehydro-3-deoxy-6-phospho-D-gluconate <=> Pyruvate + D-Glyceraldehyde 3-phosphate. 2-Dehydro-3-deoxy-6-phospho-D-gluconate <=> D-Glyceraldehyde 3-phosphate + Pyruvate (R05605, EC 4.1.2.14). Catalysed by 2-dehydro-3-deoxyphosphogluconate aldolase / (4S)-4-hydroxy-2-oxoglutarate aldolase: eda (EBB79_01695), EBB79_03670.

## Reaction sequence 2 (genes listed for only part of it)
Step 1: D-Galacturonate <=> D-Tagaturonate (R01983, EC 5.3.1.12). Catalysed by glucuronate isomerase: EBB79_01750.
Step 2: D-Tagaturonate => D-Altronate. D-Altronate + NAD+ <=> D-Tagaturonate + NADH + H+ (R02555, EC 1.1.1.58). Catalysed by tagaturonate reductase: EBB79_03515.
Step 3: D-Altronate => 2-Dehydro-3-deoxy-D-gluconate. D-Altronate <=> 2-Dehydro-3-deoxy-D-gluconate + H2O (R01540, EC 4.2.1.7). Catalysed by altronate dehydratase small subunit: EBB79_03105; altronate dehydratase large subunit: EBB79_03110.
Step 4: 2-Dehydro-3-deoxy-D-gluconate <=> 2-Dehydro-3-deoxy-6-phospho-D-gluconate. Reaction R01541. No gene is listed for this step.
Step 5: 2-Dehydro-3-deoxy-6-phospho-D-gluconate <=> Pyruvate + D-Glyceraldehyde 3-phosphate. Reaction R05605 (eda, EBB79_03670), as in step 5 of reaction sequence 1.

## Further reactions
Xylitol <=> D-Xylulose. Xylitol + NAD+ <=> D-Xylulose + NADH + H+ (R01896, EC 1.1.1.14). Catalysed by L-iditol 2-dehydrogenase: EBB79_21325.
D-Xylulose <=> D-Xylulose 5-phosphate. ATP + D-Xylulose <=> ADP + D-Xylulose 5-phosphate (R01639, EC 2.7.1.17). Catalysed by xylulokinase: xylB (EBB79_03890).
D-Glucose 1-phosphate => UDP-glucose. UTP + D-Glucose 1-phosphate <=> Diphosphate + UDP-glucose (R00289, EC 2.7.7.9). Catalysed by UTP--glucose-1-phosphate uridylyltransferase: galU (EBB79_20355).
3-Dehydro-L-gulonate => 3-Dehydro-L-gulonate 6-phosphate. 3-Dehydro-L-gulonate + ATP <=> 3-Dehydro-L-gulonate 6-phosphate + ADP (R07127, EC 2.7.1.53). Catalysed by L-xylulokinase: EBB79_22825.
L-Xylulose <=> L-Xylulose 5-phosphate. ATP + L-Xylulose <=> ADP + L-Xylulose 5-phosphate (R01901, EC 2.7.1.53). Catalysed by L-xylulokinase: EBB79_22825.
L-Xylulose <=> L-Lyxose (R01906, EC 5.3.1.-). Catalysed by L-rhamnose isomerase / sugar isomerase: rhaI (EBB79_03015).
D-Xylonate <=> 2-Dehydro-3-deoxy-D-xylonate. D-Xylonate <=> 2-Dehydro-3-deoxy-D-xylonate + H2O (R02429, EC 4.2.1.82). Catalysed by xylonate dehydratase: EBB79_01615.
2,5-Dioxopentanoate => 2-Oxoglutarate. 2,5-Dioxopentanoate + NADP+ + H2O <=> 2-Oxoglutarate + NADPH + H+ (R00264, EC 1.2.1.26). Catalysed by 2,5-dioxopentanoate dehydrogenase: EBB79_21420.
2,5-Dioxopentanoate => 2-Oxoglutarate. 2,5-Dioxopentanoate + NAD+ + H2O <=> 2-Oxoglutarate + NADH + H+ (R11768, EC 1.2.1.-). Catalysed by alpha-ketoglutaric semialdehyde dehydrogenase: EBB79_05865.
D-Xylose <=> D-Xylulose (R01432, EC 5.3.1.5). Catalysed by xylose isomerase: xylA (EBB79_03895).
5-Dehydro-4-deoxy-D-glucuronate <=> (4S)-4,6-Dihydroxy-2,5-dioxohexanoate (R04383, EC 5.3.1.17). Catalysed by 4-deoxy-L-threo-5-hexosulose-uronate ketol-isomerase: EBB79_01775.
4-Deoxy-L-threo-hex-4-enopyranuronate <=> 5-Dehydro-4-deoxy-D-glucuronate (R13196, EC 4.2.99.25). Catalysed by unsaturated pyranuronate lyase: EBB79_01770.
2-Dehydro-3-deoxy-D-gluconate <=> (4S)-4,6-Dihydroxy-2,5-dioxohexanoate. 2-Dehydro-3-deoxy-D-gluconate + NAD+ <=> (4S)-4,6-Dihydroxy-2,5-dioxohexanoate + NADH + H+ (R01542, EC 1.1.1.127). Catalysed by 2-dehydro-3-deoxy-D-gluconate 5-dehydrogenase: kduD (EBB79_01780).
D-Ribulose 5-phosphate <=> D-Xylulose 5-phosphate (R01529, EC 5.1.3.1). Catalysed by ribulose-phosphate 3-epimerase: EBB79_02485.
D-Ribulose 1-phosphate <=> Glycerone phosphate + Glycolaldehyde (R12696, EC 4.1.2.17). Catalysed by L-fuculose-phosphate aldolase: EBB79_10820.

Name of this pathway: Pentose and glucuronate interconversions - Parasedimentitalea marina
KEGG pathway sedi00040
Class: Metabolism > Carbohydrate metabolism
